Amine and polyamine biosynthesis

Organism: Oryza longistaminata
Source: Plant Reactome R-OLO-5096066; GO: amine biosynthetic process (GO:0009309)

Inferred computationally, by protein orthology, from the curated rice pathway; names of forms and residue numbers follow that pathway's proteins.

Parent pathway: Metabolism and regulation
Sub-pathways:
- Putrescine biosynthesis I
- Putrescine biosynthesis II
- Spermine biosynthesis
- Spermidine biosynthesis
- Allantoin degradation

Members (sub-pathways included) (12): KN538681.1_FG132, KN538714.1_FG002, KN538774.1_FG005, KN538774.1_FG052, KN538808.1_FG044, KN538894.1_FG052, KN538979.1_FG018, KN539023.1_FG011, KN539192.1_FG008, KN539819.1_FG005, KN540110.1_FG004, KN543836.1_FG001